Pyrimidine biosynthesis in Candidatus Ruthia magnifica Cm Calyptogena magnifica

Genome GCF_000015105.1 (Gammaproteobacteria); 9 of 10 orthologous groups present.

- PyrB, Asparta (COG0540; Hte carbamoyltransferase, catalytic subunit): RMAG_RS00265 (WP_011737474.1, 320 aa)
- PyrC, Dihydroorotase (COG0418; EC 3.5.2.3): RMAG_RS00085 (WP_011737445.1, 344 aa)
- PyrD, Dihydroorotate dehydrogenase (COG0167; EC 1.3.5.2): RMAG_RS00040 (WP_011737436.1, 312 aa)
- PyrE, Orotate phosphoribosyltransferase (COG0461; EC 2.4.2.10): RMAG_RS04940 (WP_011738326.1, 212 aa)
- PyrF, Orotidine-5'-phosphate decarboxylase (COG0284; EC 4.1.1.23): RMAG_RS02170 (WP_011737816.1, 231 aa)
- Adk, Adenylate kinase (COG0563; EC 2.7.4.3): RMAG_RS00105 (WP_011737448.1, 278 aa), RMAG_RS00510 (WP_011737518.1, 216 aa)
- PyrH, Uridylate kinase (COG0528; EC 2.7.4.22): RMAG_RS01355 (WP_024792263.1, 237 aa)
- Ndk, Nucleoside diphosphate kinase (COG0105; EC 2.7.4.6): RMAG_RS01935 (WP_011737775.1, 141 aa)
- PyrG, CTP synthase (UTP-ammonia lyase) (COG0504; EC 6.3.4.2): RMAG_RS03370 (WP_011738041.1, 545 aa)
Not found in this genome: AllB (COG0044)
